Organism: Gossypium hirsutum
Source: MapMan bin assignment (PLAZA 5.0)

Genes assigned to this bin (3):
- Gohir.A11G221200
- Gohir.D10G191600
- Gohir.D11G234700

MapMan bin: RNA processing > pre-mRNA splicing > spliceosome assembly and disassembly > Intron-Lariat Spliceosome (ILS) complex > component STIPL
Identifier: 16.2.7.3.2
Parent bin: RNA processing > pre-mRNA splicing > spliceosome assembly and disassembly > Intron-Lariat Spliceosome (ILS) complex
